A KEGG organism pathway
Organism: Gloeothece verrucosa (Prokaryotes > Bacteria > Cyanobacteriota > Gloeothece)
Derived from the reference map by orthology, which does not show that the pathway is active here.

[Interactions and regulation (reference wiring, genes placed by orthology)]
Cyan7822_5748 [prtC]/Cyan7822_2495 [prtC] inhibits LL-37.
Cyan7822_3226 [lpxA] activates KDO2-lipid A.

[Genes]
Cyan7822_5748: Hemolysin-type calcium-binding region [K01406; EC 3.4.24.40]
Cyan7822_2495: Na-Ca exchanger/integrin-beta4 [K01406; EC 3.4.24.40]
Cyan7822_1097: N-acetylmuramoyl-L-alanine amidase [K01448; EC 3.5.1.28]
Cyan7822_5488: cell wall hydrolase/autolysin [K01448; EC 3.5.1.28]
Cyan7822_5315: peptidase S1 and S6 chymotrypsin/Hap [K04771; EC 3.4.21.107]
Cyan7822_5425: peptidase S1 and S6 chymotrypsin/Hap [K04771; EC 3.4.21.107]
Cyan7822_1838: peptidase S1 and S6 chymotrypsin/Hap [K04771; EC 3.4.21.107]
Cyan7822_1839: conserved hypothetical protein [K04771; EC 3.4.21.107]
Cyan7822_2737: peptidase S1 and S6, chymotrypsin/Hap [K04771; EC 3.4.21.107]
Cyan7822_3226: acyl-(acyl-carrier-protein)--UDP-N-acetylglucosamine O-acyltransferase [K00677; EC 2.3.1.129]
Cyan7822_3462: protein of unknown function DUF470 [K14205; EC 2.3.2.3]

This pathway is Cationic antimicrobial peptide (CAMP) resistance - Gloeothece verrucosa.
KEGG pathway cyj01503
Class: Human Diseases > Drug resistance: antimicrobial

Cationic antimicrobial peptides (CAMPs) play an important role in host defense against microbial infection and are key components of the innate immune response. These are found among all classes of life ranging from prokaryotes to humans. In addition to the natural peptides, thousands of synthetic variants have been produced. CAMPs weaken the integrity of the bacterial inner and outer membranes and subsequently kill bacterial cells. On the other hand, bacteria have developed a number of mechanisms against CAMPs. These resistance mechanisms include decreased affinity to CAMPs by substitution of anionic cell surface constituents with cationic molecules; biosynthesis and crosslinking of cell envelope components; external trapping mechanisms that bind or neutralize the CAMPs by direct secretion of proteins, or the release of CAMPs binding molecules from the host cell surface; membrane efflux pumps; and production of peptidases.
